Aminoacyl-tRNA synthetases in Ichthyobacterium seriolicida JBKA-6

Genome GCF_002369955.1 (Bacteroidota); 21 of 26 orthologous groups present.

- AlaS, Alanyl-tRNA synthetase (COG0013; EC 6.1.1.7): JBKA6_RS01210 (WP_096685028.1, 868 aa)
- AsnS, Aspartyl/asparaginyl-tRNA synthetase (COG0017; EC 6.1.1.22): JBKA6_RS06910 (WP_096687137.1, 479 aa)
- ArgS, Arginyl-tRNA synthetase (COG0018; EC 6.1.1.19): JBKA6_RS05465 (WP_096686636.1, 594 aa)
- AspS, Aspartyl-tRNA synthetase (COG0173; EC 6.1.1.12): JBKA6_RS00695 (WP_096684784.1, 581 aa)
- CysS, Cysteinyl-tRNA synthetase (COG0215; EC 6.1.1.16): JBKA6_RS06450 (WP_096686985.1, 487 aa)
- GatA, Asp-tRNAAsn/Glu-tRNAGln amidotransferase A subunit or related amidase (COG0154; EC 6.3.5.7): JBKA6_RS06495 (WP_096687004.1, 473 aa)
- GatB, Asp-tRNAAsn/Glu-tRNAGln amidotransferase B subunit (COG0064): JBKA6_RS02625 (WP_096687347.1, 483 aa)
- GatC, Asp-tRNAAsn/Glu-tRNAGln amidotransferase C subunit (COG0721): JBKA6_RS04835 (WP_096686397.1, 94 aa)
- GRS1, Glycyl-tRNA synthetase (COG0423; EC 6.1.1.14): JBKA6_RS02225 (WP_096685439.1, 513 aa)
- HisS, Histidyl-tRNA synthetase (COG0124; EC 6.1.1.21): JBKA6_RS02700 (WP_096685619.1, 458 aa)
- IleS, Isoleucyl-tRNA synthetase (COG0060; EC 6.1.1.5): JBKA6_RS04735 (WP_096686360.1, 1132 aa)
- LeuS, Leucyl-tRNA synthetase (COG0495; EC 6.1.1.4): JBKA6_RS05700 (WP_096686713.1, 924 aa)
- LysU, Lysyl-tRNA synthetase (class II) (COG1190; EC 6.1.1.6): JBKA6_RS01455 (WP_096685153.1, 497 aa)
- PheS, Phenylalanyl-tRNA synthetase alpha subunit (COG0016; EC 6.1.1.20): JBKA6_RS00710 (WP_096684792.1, 338 aa)
- PheT, Phenylalanyl-tRNA synthetase beta subunit (COG0072; EC 6.1.1.20): JBKA6_RS01030 (WP_096684937.1, 811 aa)
- ProS, Prolyl-tRNA synthetase (COG0442; EC 6.1.1.15): JBKA6_RS01445 (WP_096685149.1, 490 aa)
- SerS, Seryl-tRNA synthetase (COG0172; EC 6.1.1.11): JBKA6_RS02580 (WP_096685574.1, 422 aa)
- TrpS, Tryptophanyl-tRNA synthetase (COG0180; EC 6.1.1.2): JBKA6_RS04595 (WP_096686313.1, 329 aa)
- TyrS, Tyrosyl-tRNA synthetase (COG0162; EC 6.1.1.1): JBKA6_RS02335 (WP_096685477.1, 430 aa)
- ThrS, Threonyl-tRNA synthetase (COG0441; EC 6.1.1.3): JBKA6_RS01515 (WP_096685186.1, 646 aa)
- ValS, Valyl-tRNA synthetase (COG0525; EC 6.1.1.9): JBKA6_RS06485 (WP_096687000.1, 877 aa)
Not found in this genome: GlyS (COG0751), GlyQ (COG0752), LysS (COG1384), MetG (COG0143), SepRS (COG2024)
